Pathway: Glycerolipid metabolism - Mucilaginibacter celer
KEGG pathway muh00561
Organism: Mucilaginibacter celer (Prokaryotes > Bacteria > Bacteroidota > Mucilaginibacter)
Projected from a reference pathway through KEGG orthologs, so not all of it need apply to this organism.
Class: Metabolism > Lipid metabolism

Reactions
* 1-Acyl-sn-glycerol 3-phosphate => Phosphatidate. Phosphatidate + CoA <=> 1-Acyl-sn-glycerol 3-phosphate + Acyl-CoA (R02241, EC 2.3.1.51). Catalysed by 1-acyl-sn-glycerol-3-phosphate acyltransferase: HYN43_000920.
* 1-Acylglycerol => Glycerol. 1-Acylglycerol + H2O <=> Glycerol + Fatty acid (R01351, EC 3.1.1.23). Catalysed by acylglycerol lipase: HYN43_029130.
* Glycerol => sn-Glycerol 3-phosphate. ATP + Glycerol <=> ADP + sn-Glycerol 3-phosphate (R00847, EC 2.7.1.30). Catalysed by glycerol kinase: glpK (HYN43_006255).
* Acyl phosphate + sn-Glycerol 3-phosphate => 1-Acyl-sn-glycerol 3-phosphate. Acyl phosphate + sn-Glycerol 3-phosphate <=> 1-Acyl-sn-glycerol 3-phosphate + Orthophosphate (R12241, EC 2.3.1.275). Catalysed by acyl phosphate:glycerol-3-phosphate acyltransferase: plsY (HYN43_017600).
* 1,2-Diacyl-sn-glycerol => Phosphatidate. ATP + 1,2-Diacyl-sn-glycerol <=> ADP + Phosphatidate (R02240, EC 2.7.1.107). Catalysed by diacylglycerol kinase (ATP): HYN43_015295.
* Digalactosyl-diacylglycerol => 1,2-Diacyl-3-beta-D-galactosyl-sn-glycerol. Digalactosyl-diacylglycerol + H2O <=> 1,2-Diacyl-3-beta-D-galactosyl-sn-glycerol + D-Galactose (R04470, EC 3.2.1.22). Catalysed by alpha-galactosidase: HYN43_000770, HYN43_014620, HYN43_001855, HYN43_028770.
* D-Glyceraldehyde <=> D-Glycerate. D-Glyceraldehyde + NAD+ + H2O <=> D-Glycerate + NADH + H+ (R01752, EC 1.2.1.3). Catalysed by aldehyde dehydrogenase (NAD+): HYN43_003120, HYN43_008665.
* Glycerol <=> D-Glyceraldehyde. Glycerol + NADP+ <=> D-Glyceraldehyde + NADPH + H+ (R01041, EC 1.1.1.2). Catalysed by alcohol dehydrogenase (NADP+): HYN43_021080.
* Acyl-[acyl-carrier protein] => Acyl phosphate. Acyl-[acyl-carrier protein] + Orthophosphate <=> Acyl phosphate + Acyl-carrier protein (R12240, EC 2.3.1.274). Catalysed by phosphate acyltransferase: plsX (HYN43_025715).
